MapMan bin: Phytohormone action > cytokinin > perception and signal transduction > A-type ARR response negative regulator
Species: Quercus lobata
Database: MapMan bin assignment (PLAZA 5.0)
Identifier: 11.4.2.5
Parent bin: Phytohormone action > cytokinin > perception and signal transduction

Genes assigned to this bin (6):
- ARR9 (response regulator 9)
- LOC115960570 (two-component response regulator ORR9-like)
- LOC115963902 (two-component response regulator ARR5)
- LOC115979303 (two-component response regulator ARR5-like)
- LOC115983613 (two-component response regulator ORR10-like)
- QL08p064899
